Organism: Legionella quinlivanii. Proteins placed by automatic annotation (unreviewed entries).

Member: enoyl-[acyl-carrier-protein] reductase (NADH) (EC 1.3.1.9). Genes: fabI_2 (Lqui_1553, A0A0W0Y0V2), fabI_1 (Lqui_0252, A0A0W0Y3Z1)
  a 2,3-saturated acyl-[ACP] + NAD(+) = a (2E)-enoyl-[ACP] + NADH + H(+) [RHEA:10240]
Member: beta-ketoacyl-[acyl-carrier-protein] synthase III (EC 2.3.1.180). Genes: fabH (Lqui_0342, A0A0W0Y3X7)
  malonyl-[ACP] + acetyl-CoA + H(+) = 3-oxobutanoyl-[ACP] + CO2 + CoA [RHEA:12080]
Member: 3-oxoacyl-[acyl-carrier-protein] reductase (EC 1.1.1.100). Genes: fabG (Lqui_0340, A0A0W0Y3E0)
  a (3R)-hydroxyacyl-[ACP] + NADP(+) = a 3-oxoacyl-[ACP] + NADPH + H(+) [RHEA:17397]
Member: beta-ketoacyl-[acyl-carrier-protein] synthase I (EC 2.3.1.41); beta-ketoacyl-[acyl-carrier-protein] synthase II (EC 2.3.1.179). Genes: fabF_1 (Lqui_0338, A0A0W0Y4B7)
  a fatty acyl-[ACP] + malonyl-[ACP] + H(+) = a 3-oxoacyl-[ACP] + holo-[ACP] + CO2 [RHEA:22836]
  (9Z)-hexadecenoyl-[ACP] + malonyl-[ACP] + H(+) = 3-oxo-(11Z)-octadecenoyl-[ACP] + holo-[ACP] + CO2 [RHEA:55040]
Other members. Genes: pksJ (Lqui_2517, A0A0W0XQF0), accB (Lqui_2337, A0A0W0XT42), Lqui_1859 (A0A0W0XYV3), acpP_1 (Lqui_0339, A0A0W0Y355)

Pathway: fatty acid biosynthesis (lipid metabolism) in Legionella quinlivanii.
